Phytohormone action > strigolactone > biosynthesis > carotenoid cleavage dioxygenase (CCD8)
Brassica oleracea, MapMan bin assignment (PLAZA 5.0)

Identifier: 11.9.1.3
Parent bin: Phytohormone action > strigolactone > biosynthesis

Genes assigned to this bin (2):
- BolC1t00569H
- BolC1t00601H
